Protein homeostasis > ubiquitin-proteasome system > ubiquitin-fold protein conjugation > Cullin-based ubiquitylation complexes > CUL4-DDB1 E3 ubiquitin ligase complexes > core adapter component DDB1
Utricularia gibba, MapMan bin assignment (PLAZA 5.0)

Identifier: 19.2.2.8.3.2
Parent bin: Protein homeostasis > ubiquitin-proteasome system > ubiquitin-fold protein conjugation > Cullin-based ubiquitylation complexes > CUL4-DDB1 E3 ubiquitin ligase complexes

Genes assigned to this bin (1):
- unitig_749.g13805
